Organism: Solanum tuberosum
Source: MapMan bin assignment (PLAZA 5.0)

Voltage-gated calcium cation channel (1):
- PGSC0003DMG400018342

Voltage-gated potassium cation channel (11):
- KST1 (potassium channel KAT1-like)
- LOC102582312 (potassium channel SKOR)
- LOC102596465 (potassium channel KAT3)
- LOC102599698 (potassium channel KAT3-like)
- LOC102602870 (potassium channel KAT3)
- PGSC0003DMG400001066
- PGSC0003DMG400021079
- PGSC0003DMG400029083
- PGSC0003DMG400040591
- SKT2 (potassium channel AKT2/3-like)
- SKT3 (potassium channel AKT2/3)

Voltage-gated potassium cation channel (5):
LOC102586034, LOC102586147, LOC102590797, LOC102593047, PGSC0003DMG400014411

Cyclic nucleotide-gated cation channel (17):
LOC102587625, LOC102597988, PGSC0003DMG400000740, LOC102603937, PGSC0003DMG400031714, LOC102583090, LOC102583901, LOC102589750, LOC102596228, LOC102602102, LOC102606277, PGSC0003DMG400000217, LOC102590601, LOC102595037, LOC102586859, LOC102589411, LOC102579778

Cation channel (2):
PGSC0003DMG400008528, LOC102590579

MapMan bin: Solute transport > channels > VIC superfamily
Identifier: 24.3.2
Parent bin: Solute transport > channels
Child terms with annotated genes: Solute transport > channels > VIC superfamily > voltage-gated calcium cation channel (TPC) (1); Solute transport > channels > VIC superfamily > voltage-gated potassium cation channel (AKT/SKOR/GORK) (11); Solute transport > channels > VIC superfamily > voltage-gated potassium cation channel (TPK/KCO) (5); Solute transport > channels > VIC superfamily > cyclic nucleotide-gated cation channel (CNGC) (17); Solute transport > channels > VIC superfamily > cation channel (DMI1) (2)
